A KEGG organism pathway
Organism: Rana temporaria (common frog) (Eukaryotes > Animals > Amphibians > Anura)
The steps and any description are KEGG's general ones. This genome's genes are matched to them by orthology.

[Interactions and regulation (reference wiring, genes placed by orthology)]
3',5'-Cyclic AMP activates RAPGEF2 and PRKACA/PRKACB.
RAPGEF2 activates HRAS group (HRAS, KRAS, NRAS, RRAS, 120916588 [KRAS], 120923787 [RRAS2], 120944255 [MRAS]).
HRAS group activates BRAF, RAF1 and ARAF.
HRAS group is linked to MAP3K1 (relation type not given).
ARAF activates MAP2K1 by phosphorylation.
MAP2K1 phosphorylates MAPK1.
MAPK1 binds LAMTOR3.
MAPK1 phosphorylates 120918777 [MAPT], STMN1, PLA2G4A group (PLA2G4A, 120920799 [PLA2G4], 120920948 [PLA2G4], 120921142 [PLA2G4], 120924718 [PLA2G4], 120924719 [PLA2G4], 120924720 [PLA2G4], 120946099 [PLA2G4]), MKNK1/120912131 [MKNK], RPS6KA1/RPS6KA3/120922715 [RPS6KA], ELK1, ELK4 and the complex of MYC + MAX.
LAMTOR3 binds MAP2K1.
RPS6KA1/RPS6KA3/120922715 [RPS6KA] phosphorylates ATF4/120928311 [ATF4]/120945303 [ATF4].
MKNK1/120912131 [MKNK] phosphorylates ATF4/120928311 [ATF4]/120945303 [ATF4].
RAF1 phosphorylates MAP2K1.
BRAF phosphorylates MAP2K1.
MAP3K1 phosphorylates CHUK/IKBKB/IKBKG, MAP2K4 and MAP2K1.
CHUK/IKBKB/IKBKG acts indirectly on NFKB1 group (NFKB1, NFKB2, RELA, RELB).
MAP2K4 binds MAPK8IP3, CRK/CRKL, FLNA and ARRB2/120928786 [ARRB].
MAP2K4 phosphorylates MAPK8/MAPK10.
MAPK8IP3 binds MAP3K1.
MAPK8/MAPK10 binds MAPK8IP3 and CRK/CRKL.
MAPK8/MAPK10 phosphorylates JUN/FOS, JUND, ELK1 and TP53.
MAPK8/MAPK10 inhibits NFATC1 and NFATC3 by phosphorylation.
PRKACA/PRKACB phosphorylates RAP1A/RAP1B.
RAP1A/RAP1B activates BRAF.
Diacylglycerol activates PRKCA/PRKCB/PRKCG and PRKACA/PRKACB.
PRKCA/PRKCB/PRKCG phosphorylates HRAS group and RAF1.
CACNA1A group (CACNA1A, CACNA1B, CACNA1C, CACNA1D, CACNA1E, CACNA1F, CACNA1G, CACNA1H, CACNA1I, CACNA1S, CACNA2D1, CACNA2D2, CACNA2D3, CACNA2D4, CACNB1, CACNB2, CACNB3, CACNB4, CACNG1, CACNG2, CACNG3, CACNG4, CACNG5, CACNG6, CACNG7, CACNG8) is linked to RASGRF1/RASGRF2 and RASGRP4 group (RASGRP4, RASGRP1, RASGRP2, RASGRP3) via Calcium cation.
RASGRP4 group activates HRAS group.
RASGRF1/RASGRF2 activates HRAS group.
EGF group (EGF, TGFA, EREG, AREG, FGF1, FGF2, FGF5, FGF4, FGF3, FGF16, FGF20, FGF10, FGF9, FGF7, FGF18, FGF6, FGF8, FGF19, FGF21, FGF23, NGF, BDNF, NTF3, NTF4, INS, IGF1, IGF2, PDGFA, PDGFB, PDGFC, PDGFD, KITLG, FLT3LG, VEGFA, VEGFC, VEGFD, HGF, ANGPT1, ANGPT2, EFNA2, EFNA5, GDNF, NRTN, ARTN, PSPN, 120908962 [TGFA], 120916507 [IGF2], 120927158 [CSF1], 120926973 [ANGPT2], 120920363 [EFNA], 120920953 [EFNA]) activates EGFR group (EGFR, ERBB2, ERBB3, ERBB4, FGFR1, FGFR2, FGFR3, FGFR4, NGFR, NTRK1, NTRK2, INSR, IGF1R, PDGFRA, PDGFRB, CSF1R, KIT, FLT3, FLT1, FLT4, KDR, MET, TEK, EPHA2, RET, 120941685 [NGFR], 120913770 [FLT1]).
GNG12 activates RASA2.
RASA2 inhibits HRAS group.
SOS2/SOS1 binds GRB2.
SOS2/SOS1 activates HRAS group.
GRB2 binds EGFR group.
NF1 inhibits HRAS group.
RASA1 inhibits HRAS group.
PTPRR/PTPN5/DUSP3 inhibits MAPK1 by dephosphorylation.
DUSP1 group (DUSP1, DUSP4, DUSP16, DUSP5, DUSP6, DUSP10, 120916543 [DUSP2S], 120944910 [DUSP2S], 120917625 [DUSP10]) inhibits MAPK1 by dephosphorylation.
HSPA8 group (HSPA8, 120913507 [HSPA1_6_8], 120916435 [HSPA1_6_8], 120922623 [HSPA1_6_8], 120928798 [HSPA1_6_8], 120928800 [HSPA1_6_8], 120928801 [HSPA1_6_8], 120928802 [HSPA1_6_8], 120928803 [HSPA1_6_8]) inhibits MAPK8/MAPK10.
PPP3CA group (PPP3CA, PPP3CC, PPP3CB, PPP3R1) dephosphorylates NFATC1 and NFATC3.
The complex of SRF + ELK4 + ELK1 induces expression of FOS.
SRF binds ELK1 and ELK4.
CDC42 group (CDC42, RAC2, RAC3, 120943487 [RAC1], 120943488 [RAC1]) activates MAP3K1 and PAK1/PAK2.
PAK1/PAK2 phosphorylates MAP3K2/MAP3K3/120940127 [MAP3K3].
NRK/MAP4K4 phosphorylates MAP3K1.
MAP4K3 phosphorylates MAP3K1.
MAP3K9/MAP3K10 phosphorylates MAP2K7.
MAP2K7 binds MAPK8IP3.
MAP2K7 phosphorylates MAPK8/MAPK10.
MAP3K8 phosphorylates MAP3K14, CHUK/IKBKB/IKBKG and MAP2K1.
MAP3K14 acts indirectly on NFKB1 group.
MAP3K14 phosphorylates CHUK/IKBKB/IKBKG.
PPM1A inhibits MAP2K6, MAP2K7 and MAP2K4 by dephosphorylation.
MAP2K6 phosphorylates MAPK12 group (MAPK12, MAPK11, 120927297 [P38], 120945156 [P38]).
MAPK12 group phosphorylates ATF2, ELK1, TP53, ELK4, DDIT3, MAX, MEF2C, MAPKAPK5, MAPKAPK2/MAPKAPK3, RPS6KA5/120917567 [RPS6KA4] and CDC25B.
RPS6KA5/120917567 [RPS6KA4] phosphorylates ATF4/120928311 [ATF4]/120945303 [ATF4].
MAPKAPK2/MAPKAPK3 phosphorylates HSPB1 and ATF4/120928311 [ATF4]/120945303 [ATF4].
MAPKAPK5 phosphorylates HSPB1.
MAPK8IP1/MAPK8IP2 binds MAPK8/MAPK10, MAP2K7 and MAP4K1.
DUSP4 group (DUSP4, DUSP16, DUSP5, DUSP10, 120916543 [DUSP2S], 120944910 [DUSP2S], 120917625 [DUSP10]) inhibits MAPK8/MAPK10 and MAPK12 group by dephosphorylation.
MECOM inhibits MAPK8/MAPK10.
IL1B group (IL1B, 120933040 [IL1B], 120933041 [IL1B], 120933043 [IL1B]) activates IL1R1/IL1RAP.
IL1R1/IL1RAP activates MYD88.
MYD88 activates IRAK1/IRAK4.
IRAK1/IRAK4 indirectly activates TRAF6.
TRAF6 binds TAB1.
TAB1 activates MAP3K7.
MAP3K7 phosphorylates MAP3K14, CHUK/IKBKB/IKBKG, MAP2K6 and NLK/120943047 [NLK].
FASLG activates FAS.
FAS activates DAXX.
DAXX activates MAP3K5.
MAP3K5 phosphorylates MAP2K6.
TGFB1/TGFB2 activates TGFBR2/TGFBR1.
TGFBR2/TGFBR1 activates DAXX.
TRADD activates TRAF2.
TRADD indirectly activates CASP3/120921507 [CASP3].
CASP3/120921507 [CASP3] activates STK3/120919202 [STK4], PAK1/PAK2 and MAP3K1.
TRAF2 activates MAP3K5, MAP3K1 and TAB1.
MAP3K12/MAP3K13 phosphorylates MAP2K7.
MAP3K20 phosphorylates MAP2K7.
AKT2/AKT1 inhibits MAP3K5 and MAP2K4 by phosphorylation.
PTPRR/PTPN5/DUSP3 inhibits MAPK8/MAPK10 and MAPK12 group by dephosphorylation.
GADD45B/GADD45G/GADD45A activates MAP3K4.
MAP3K4 activates MAP2K6 by phosphorylation.
TAB2 binds TRAF6.
TAB2 activates MAP3K7.
ECSIT binds TRAF6.
TAOK1/TAOK3/TAOK2 activates MAP2K6 by phosphorylation.
PPM1B inhibits MAP3K7 by dephosphorylation.
MAP2K5 phosphorylates MAPK7.
MAPK7 phosphorylates NR4A1.

[Genes]
120908962: transforming growth factor, alpha [K08774]
CHUK (120909050): inhibitor of nuclear factor kappa-B kinase subunit alpha [K04467; EC 2.7.11.10]
RET (120909054): proto-oncogene tyrosine-protein kinase receptor Ret [K05126; EC 2.7.10.1]
MAPK8 (120909277): mitogen-activated protein kinase 8 isoform X1 [K04440; EC 2.7.11.24]
INSR (120909484): insulin receptor [K04527; EC 2.7.10.1]
FAS (120910419): tumor necrosis factor receptor superfamily member 6 [K04390]
120912131: LOW QUALITY PROTEIN: MAP kinase-interacting serine/threonine-protein kinase 2-like [K04372; EC 2.7.11.1]
GADD45B (120912951): growth arrest and DNA damage-inducible protein GADD45 beta [K04402]
CACNA1F (120913037): voltage-dependent L-type calcium channel subunit alpha-1F [K04853]
IRAK1 (120913180): interleukin-1 receptor-associated kinase 1 [K04730; EC 2.7.11.1]
FLNA (120913186): filamin-A isoform X1 [K04437]
TNF (120913274): tumor necrosis factor [K03156]
MAP3K10 (120913286): mitogen-activated protein kinase kinase kinase 10 [K04418; EC 2.7.11.25]
AKT2 (120913289): RAC-beta serine/threonine-protein kinase [K04456; EC 2.7.11.1]
TGFB1 (120913378): transforming growth factor beta-1 proprotein [K13375]
RASGRP4 (120913404): RAS guanyl-releasing protein 4 [K04350]
MAP4K1 (120913409): mitogen-activated protein kinase kinase kinase kinase 1 [K04408; EC 2.7.11.1]
120913507: heat shock 70 kDa protein [K03283]
RELB (120913561): transcription factor RelB [K09253]
EFNA2 (120913612): ephrin-A2 [K05462]
NRK (120913680): nik-related protein kinase [K04407; EC 2.7.11.1]
120913770: vascular endothelial growth factor receptor kdr-like [K05096; EC 2.7.10.1]
CACNA1B (120913885): voltage-dependent N-type calcium channel subunit alpha-1B [K04849]
ELK1 (120913974): ETS domain-containing protein Elk-1 isoform X1 [K04375]
ARAF (120913987): serine/threonine-protein kinase A-Raf [K08845; EC 2.7.11.1]
TRAF2 (120914048): TNF receptor-associated factor 2 isoform X1 [K03173; EC 2.3.2.27]
IKBKG (120914229): NF-kappa-B essential modulator isoform X1 [K07210]
DAXX (120914309): death domain-associated protein 6 isoform X1 [K02308]
FGF5 (120914385): fibroblast growth factor 5 [K04358]
DUSP4 (120915040): dual specificity protein phosphatase 4 [K04459; EC 3.1.3.16, 3.1.3.48]
CACNG6 (120915288): voltage-dependent calcium channel gamma-6 subunit isoform X1 [K04871]
CACNG8 (120915289): voltage-dependent calcium channel gamma-8 subunit [K04873]
CACNG7 (120915290): voltage-dependent calcium channel gamma-7 subunit [K04872]
PRKCG (120915291): protein kinase C gamma type [K19663; EC 2.7.11.13]
NTF4 (120915329): neurotrophin-4 [K12457]
CDC42 (120915621): LOW QUALITY PROTEIN: cell division control protein 42 homolog [K04393]
HSPA8 (120915681): heat shock cognate 71 kDa protein [K03283]
MAPK10 (120915815): mitogen-activated protein kinase 10 isoform X1 [K04440; EC 2.7.11.24]
EPHA2 (120915924): ephrin type-A receptor 2 [K05103; EC 2.7.10.1]
FGF21 (120916079): fibroblast growth factor 21 [K22429]
JUND (120916187): transcription factor jun-D [K04449]
120916435: heat shock cognate 71 kDa protein-like [K03283]
NRTN (120916440): neurturin [K25414]
RRAS (120916501): ras-related protein R-Ras [K07830]
120916507: insulin-like growth factor III isoform X1 [K13769]
120916543: dual specificity protein phosphatase 8-like [K04459; EC 3.1.3.16, 3.1.3.48]
FLT3LG (120916577): fms-related tyrosine kinase 3 ligand isoform X1 [K05454]
120916588: GTPase KRas [K07827]
AREG (120916800): amphiregulin [K09782]
EREG (120916802): proepiregulin [K09784]
RASGRP2 (120916813): RAS guanyl-releasing protein 2 [K12361]
NFATC3 (120916816): nuclear factor of activated T-cells, cytoplasmic 3 [K17333]
FGF4 (120916862): fibroblast growth factor 4 [K04358]
FGF19 (120916863): fibroblast growth factor 19 [K22603]
PTPN5 (120917022): tyrosine-protein phosphatase non-receptor type 5 [K18018; EC 3.1.3.48]
TRAF6 (120917068): TNF receptor-associated factor 6 isoform X1 [K03175; EC 2.3.2.27]
FGF3 (120917106): fibroblast growth factor 3 [K04358]
MAPK8IP1 (120917118): C-Jun-amino-terminal kinase-interacting protein 1 isoform X1 [K04434]
BDNF (120917211): brain-derived neurotrophic factor isoform X1 [K04355]
IGF2 (120917285): insulin-like growth factor II isoform X1 [K13769]
INS (120917286): insulin [K04526]
LAMTOR3 (120917310): ragulator complex protein LAMTOR3 [K04370]
HRAS (120917364): GTPase HRas [K02833]
RELA (120917518): transcription factor p65 isoform X1 [K04735]
120917567: ribosomal protein S6 kinase alpha-5-like isoform X1 [K16510; EC 2.7.11.1]
120917625: uncharacterized protein LOC120917625 [K20216; EC 3.1.3.16, 3.1.3.48]
TRADD (120917675): tumor necrosis factor receptor type 1-associated DEATH domain protein isoform X1 [K03171]
EGF (120917738): pro-epidermal growth factor isoform X1 [K04357]
NFKB1 (120918364): nuclear factor NF-kappa-B p105 subunit isoform X1 [K02580]
PPP3CA (120918414): serine/threonine-protein phosphatase 2B catalytic subunit alpha isoform isoform X1 [K04348; EC 3.1.3.16]
CACNG1 (120918419): voltage-dependent calcium channel gamma-1 subunit [K04866]
ERBB2 (120918450): receptor tyrosine-protein kinase erbB-2 [K05083; EC 2.7.10.1]
CACNG5 (120918453): voltage-dependent calcium channel gamma-5 subunit [K04870]
DUSP3 (120918634): dual specificity protein phosphatase 3 [K17614; EC 3.1.3.16, 3.1.3.48]
CACNG4 (120918752): voltage-dependent calcium channel gamma-4 subunit [K04869]
FGF2 (120918763): fibroblast growth factor 2 [K18497]
120918777: microtubule-associated protein tau-like isoform X1 [K04380]
CACNB1 (120918821): voltage-dependent L-type calcium channel subunit beta-1 isoform X1 [K04862]
CACNA1G (120918867): voltage-dependent T-type calcium channel subunit alpha-1G isoform X1 [K04854]
GRB2 (120918896): growth factor receptor-bound protein 2 isoform X1 [K04364]
RAC3 (120918911): ras-related C3 botulinum toxin substrate 3 [K07861]
MAP2K6 (120919063): dual specificity mitogen-activated protein kinase kinase 6 isoform X1 [K04433; EC 2.7.12.2]
NGFR (120919124): tumor necrosis factor receptor superfamily member 16 [K02583]
MAP2K4 (120919144): dual specificity mitogen-activated protein kinase kinase 4 isoform X1 [K04430; EC 2.7.12.2]
120919202: serine/threonine kinase 4 [K04411]
PRKCA (120919232): protein kinase C alpha type [K02677; EC 2.7.11.13]
MAP3K3 (120919516): mitogen-activated protein kinase kinase kinase 3 isoform X1 [K04421; EC 2.7.11.25]
MAP3K14 (120919584): mitogen-activated protein kinase kinase kinase 14 [K04466; EC 2.7.11.25]
PPM1A (120920186): protein phosphatase 1A [K04457; EC 3.1.3.16]
PDGFC (120920251): platelet-derived growth factor C [K05450]
FOS (120920284): LOW QUALITY PROTEIN: proto-oncogene c-Fos [K04379]
AKT1 (120920339): RAC-alpha serine/threonine-protein kinase [K04456; EC 2.7.11.1]
120920363: ephrin-A4-like [K05462]
RAPGEF2 (120920381): rap guanine nucleotide exchange factor 2 isoform X1 [K08018]
PEA15 (120920477): astrocytic phosphoprotein PEA-15 [K29115]
RASGRP1 (120920649): RAS guanyl-releasing protein 1 isoform X1 [K04350]
SOS2 (120920685): son of sevenless homolog 2 [K03099]
NTRK1 (120920783): high affinity nerve growth factor receptor [K03176; EC 2.7.10.1]
120920799: cytosolic phospholipase A2 zeta-like [K16342; EC 3.1.1.4]
MAP3K9 (120920861): mitogen-activated protein kinase kinase kinase 9 isoform X1 [K04417; EC 2.7.11.25]
MAX (120920881): protein max isoform X1 [K04453]
120920948: cytosolic phospholipase A2 delta-like [K16342; EC 3.1.1.4]
120920953: ephrin-A3-like [K05462]
VEGFC (120921090): vascular endothelial growth factor C [K05449]
120921142: cytosolic phospholipase A2 delta-like isoform X1 [K16342; EC 3.1.1.4]
RPS6KA5 (120921188): ribosomal protein S6 kinase alpha-5 [K04445; EC 2.7.11.1]
CASP3 (120921481): caspase-3 [K02187; EC 3.4.22.56]
120921507: caspase-3-like isoform X1 [K02187; EC 3.4.22.56]
FGF16 (120921899): fibroblast growth factor 16 [K04358]
FGF20 (120922384): fibroblast growth factor 20 [K04358]
120922623: heat shock 70 kDa protein-like [K03283]
120922715: ribosomal protein S6 kinase alpha-6 isoform X1 [K04373; EC 2.7.11.1]
KDR (120922871): vascular endothelial growth factor receptor 2 [K05098; EC 2.7.10.1]
KIT (120922887): mast/stem cell growth factor receptor Kit [K05091; EC 2.7.10.1]
PDGFRA (120922903): platelet-derived growth factor receptor alpha isoform X1 [K04363; EC 2.7.10.1]
120923787: Ras-related protein R-Ras2 [K07830]
FGFR3 (120924362): fibroblast growth factor receptor 3 isoform X1 [K05094; EC 2.7.10.1]
CDC25B (120924593): M-phase inducer phosphatase 2 [K05866; EC 3.1.3.48]
120924718: cytosolic phospholipase A2 gamma-like isoform X1 [K16342; EC 3.1.1.4]
120924719: cytosolic phospholipase A2 gamma-like [K16342; EC 3.1.1.4]
120924720: cytosolic phospholipase A2 gamma-like isoform X1 [K16342; EC 3.1.1.4]
IL1R1 (120926475): interleukin-1 receptor type 1 isoform X1 [K04386]
MAP4K4 (120926477): mitogen-activated protein kinase kinase kinase kinase 4 isoform X1 [K04407; EC 2.7.11.1]
NF1 (120926578): neurofibromin isoform X1 [K08052]
HSPB1 (120926707): heat shock protein beta-1 [K04455]
120926973: angiopoietin 2 [K05466]
NGF (120927008): beta-nerve growth factor [K02582]
NRAS (120927024): GTPase NRas [K07828]
RAP1A (120927068): ras-related protein Rap-1A [K04353]
MAPKAPK2 (120927097): MAP kinase-activated protein kinase 2 [K04443; EC 2.7.11.1]
ELK4 (120927104): ETS domain-containing protein Elk-4 [K04376]
120927158: macrophage colony-stimulating factor 1 [K05453]
STMN1 (120927199): stathmin isoform X1 [K04381]
CACNA1S (120927212): voltage-dependent L-type calcium channel subunit alpha-1S isoform X1 [K04857]
120927297: mitogen-activated protein kinase 14 isoform X1 [K04441; EC 2.7.11.24]
RPS6KA1 (120927375): ribosomal protein S6 kinase alpha-1 isoform X1 [K04373; EC 2.7.11.1]
RPS6KA3 (120927513): ribosomal protein S6 kinase alpha-3 [K04373; EC 2.7.11.1]
CRK (120927613): adapter molecule crk isoform X1 [K04438]
NLK (120927629): serine/threonine-protein kinase NLK [K04468; EC 2.7.11.24]
GDNF (120927701): glial cell line-derived neurotrophic factor [K05452]
TAOK1 (120927711): serine/threonine-protein kinase TAO1 [K04429; EC 2.7.11.1]
VEGFD (120927767): vascular endothelial growth factor D [K05449]
FGF10 (120928074): fibroblast growth factor 10 [K04358]
120928311: cyclic AMP-dependent transcription factor ATF-4 [K04374]
MAP3K1 (120928469): mitogen-activated protein kinase kinase kinase 1 isoform X1 [K04416; EC 2.7.11.25]
120928786: beta-arrestin [K04439]
120928798: heat shock 70 kDa protein-like [K03283]
120928800: heat shock 70 kDa protein-like [K03283]
120928801: heat shock 70 kDa protein-like [K03283]
120928802: heat shock 70 kDa protein-like [K03283]
120928803: heat shock 70 kDa protein-like [K03283]
PAK1 (120928894): serine/threonine-protein kinase PAK 1 isoform X1 [K04409; EC 2.7.11.1]
PDGFD (120929043): platelet-derived growth factor D [K05450]
FLT3 (120929196): receptor-type tyrosine-protein kinase FLT3 [K05092; EC 2.7.10.1]
FLT1 (120929198): vascular endothelial growth factor receptor 1 [K05096; EC 2.7.10.1]
FGF9 (120929231): fibroblast growth factor 9 [K04358]
MAP3K12 (120929334): mitogen-activated protein kinase kinase kinase 12 [K04423; EC 2.7.11.25]
DDIT3 (120929463): DNA damage-inducible transcript 3 protein [K04452]
ERBB3 (120929532): receptor tyrosine-protein kinase erbB-3 [K05084; EC 2.7.10.1]
CACNB3 (120929587): voltage-dependent L-type calcium channel subunit beta-3 isoform X1 [K04864]
NR4A1 (120929600): nuclear receptor subfamily 4 group A member 1 [K04465]
RASGRF2 (120930441): ras-specific guanine nucleotide-releasing factor 2 isoform X1 [K12326]
PSPN (120930553): persephin [K25416]
RASA1 (120930629): ras GTPase-activating protein 1 isoform X1 [K04352]
MEF2C (120930765): myocyte-specific enhancer factor 2C isoform X1 [K04454]
FGF23 (120930868): LOW QUALITY PROTEIN: fibroblast growth factor 23 [K22428]
RASGRF1 (120931069): ras-specific guanine nucleotide-releasing factor 1 isoform X1 [K04349]
MAP2K5 (120931096): dual specificity mitogen-activated protein kinase kinase 5 [K04463; EC 2.7.12.2]
MAP2K1 (120931107): dual specificity mitogen-activated protein kinase kinase 1 [K04368; EC 2.7.12.2]
IGF1R (120931158): insulin-like growth factor 1 receptor [K05087; EC 2.7.10.1]
FGF7 (120931322): fibroblast growth factor 7 [K04358]
EFNA5 (120931552): ephrin-A5 isoform X1 [K05462]
MAPK8IP2 (120931570): C-Jun-amino-terminal kinase-interacting protein 2 [K04435]
CACNA2D1 (120931732): voltage-dependent calcium channel subunit alpha-2/delta-1 isoform X1 [K04858]
HGF (120931733): hepatocyte growth factor isoform X1 [K05460]
MAPK12 (120931826): mitogen-activated protein kinase 12 isoform X1 [K04441; EC 2.7.11.24]
MAPK11 (120931827): mitogen-activated protein kinase 11 isoform X1 [K04441; EC 2.7.11.24]
MET (120931873): hepatocyte growth factor receptor [K05099; EC 2.7.10.1]
IRAK4 (120931918): interleukin-1 receptor-associated kinase 4 [K04733; EC 2.7.11.1]
PTPRR (120931976): receptor-type tyrosine-protein phosphatase R isoform X1 [K04458; EC 3.1.3.48]
RAP1B (120931994): ras-related protein Rap-1b [K07836]
DUSP6 (120932056): dual specificity protein phosphatase 6 [K21946; EC 3.1.3.16, 3.1.3.48]
KITLG (120932060): kit ligand isoform X1 [K05461]
IGF1 (120932128): insulin-like growth factor I isoform X1 [K05459]
FGFR4 (120932197): fibroblast growth factor receptor 4 [K05095; EC 2.7.10.1]
DUSP1 (120932271): dual specificity protein phosphatase 1 [K21278; EC 3.1.3.16, 3.1.3.48]
FGF1 (120932310): fibroblast growth factor 1 [K18496]
FGF18 (120932373): fibroblast growth factor 18 [K04358]
FLT4 (120932539): vascular endothelial growth factor receptor 3 isoform X1 [K05097; EC 2.7.10.1]
CSF1R (120932545): macrophage colony-stimulating factor 1 receptor [K05090; EC 2.7.10.1]
PDGFRB (120932546): platelet-derived growth factor receptor beta [K05089; EC 2.7.10.1]
NTF3 (120932629): neurotrophin-3 isoform X1 [K04356]
FGF6 (120932647): fibroblast growth factor 6 [K04358]
CACNA2D4 (120932709): voltage-dependent calcium channel subunit alpha-2/delta-4 isoform X1 [K04861]
CACNA1C (120932711): voltage-dependent L-type calcium channel subunit alpha-1C isoform X1 [K04850]
DUSP16 (120932730): dual specificity protein phosphatase 16 [K04459; EC 3.1.3.16, 3.1.3.48]
KRAS (120932753): GTPase KRas isoform X1 [K07827]
BRAF (120932891): serine/threonine-protein kinase B-raf isoform X1 [K04365; EC 2.7.11.1]
TAOK3 (120932892): serine/threonine-protein kinase TAO3 [K04429; EC 2.7.11.1]
TGFA (120932973): protransforming growth factor alpha [K08774]
120933040: uncharacterized protein LOC120933040 [K04519]
120933041: uncharacterized protein LOC120933041 [K04519]
IL1B (120933042): interleukin-1 beta [K04519]
120933043: interleukin-1 beta-like [K04519]
PPP3CC (120933142): LOW QUALITY PROTEIN: serine/threonine-protein phosphatase 2B catalytic subunit gamma isoform [K04348; EC 3.1.3.16]
IKBKB (120933164): inhibitor of nuclear factor kappa-B kinase subunit beta [K07209; EC 2.7.11.10]
FGFR1 (120933172): fibroblast growth factor receptor 1 isoform X1 [K04362; EC 2.7.10.1]
MAPKAPK5 (120933213): MAP kinase-activated protein kinase 5 [K04442; EC 2.7.11.1]
MAP2K7 (120933221): dual specificity mitogen-activated protein kinase kinase 7 isoform X1 [K04431; EC 2.7.12.2]
PRKACA (120933227): cAMP-dependent protein kinase catalytic subunit alpha isoform X1 [K04345; EC 2.7.11.11]
ECSIT (120933342): evolutionarily conserved signaling intermediate in Toll pathway, mitochondrial [K04405]
CACNA1A (120933383): voltage-dependent P/Q-type calcium channel subunit alpha-1A isoform X1 [K04344]
ARRB2 (120933445): beta-arrestin-2 isoform X1 [K04439]
TP53 (120933851): cellular tumor antigen p53 [K04451]
MAPK1 (120936184): mitogen-activated protein kinase 1 [K04371; EC 2.7.11.24]
PAK2 (120936442): serine/threonine-protein kinase PAK 2 [K04410; EC 2.7.11.1]
RASA2 (120936457): ras GTPase-activating protein 2 isoform X1 [K08053]
CRKL (120936703): crk-like protein [K04438]
MECOM (120936732): histone-lysine N-methyltransferase MECOM isoform X1 [K04462; EC 2.1.1.367]
IL1RAP (120936855): interleukin 1 receptor accessory protein [K04723]
ANGPT2 (120936970): angiopoietin-2 [K05466]
MAP3K7 (120937120): mitogen-activated protein kinase kinase kinase 7 isoform X1 [K04427; EC 2.7.11.25]
MAP3K5 (120937349): mitogen-activated protein kinase kinase kinase 5 [K04426; EC 2.7.11.25]
TAB2 (120937397): TGF-beta-activated kinase 1 and MAP3K7-binding protein 2 [K04404]
MAP3K4 (120937407): mitogen-activated protein kinase kinase kinase 4 isoform X1 [K04428; EC 2.7.11.25]
MAP4K3 (120937486): mitogen-activated protein kinase kinase kinase kinase 3 isoform X1 [K04406; EC 2.7.11.1]
SOS1 (120937496): son of sevenless homolog 1 isoform X1 [K03099]
RASGRP3 (120937522): ras guanyl-releasing protein 3 isoform X1 [K12362]
PPP3R1 (120937779): calcineurin subunit B type 1 isoform X1 [K06268]
DUSP10 (120937881): dual specificity protein phosphatase 10 [K20216; EC 3.1.3.16, 3.1.3.48]
TGFB2 (120937894): LOW QUALITY PROTEIN: transforming growth factor beta-2 proprotein [K13376]
PPM1B (120937963): protein phosphatase 1B isoform X1 [K04461; EC 3.1.3.16]
SRF (120938053): serum response factor isoform X1 [K04378]
VEGFA (120938083): vascular endothelial growth factor A isoform X1 [K05448]
CACNB2 (120939987): voltage-dependent L-type calcium channel subunit beta-2 isoform X1 [K04863]
MAP3K8 (120940043): mitogen-activated protein kinase kinase kinase 8 [K04415; EC 2.7.11.25]
MYD88 (120940125): myeloid differentiation primary response protein MyD88 [K04729]
120940127: mitogen-activated protein kinase kinase kinase 3-like isoform X1 [K04421; EC 2.7.11.25]
TGFBR2 (120940316): TGF-beta receptor type-2 [K04388; EC 2.7.11.30]
EGFR (120940364): epidermal growth factor receptor [K04361; EC 2.7.10.1]
TGFBR1 (120940517): TGF-beta receptor type-1 isoform X1 [K04674; EC 2.7.11.30]
NFATC1 (120940799): nuclear factor of activated T-cells, cytoplasmic 1 isoform X1 [K04446]
STK3 (120941416): serine/threonine-protein kinase 3 [K04412]
ANGPT1 (120941457): angiopoietin-1 [K05465]
MYC (120941525): myc proto-oncogene protein [K04377]
GADD45G (120941557): growth arrest and DNA damage-inducible protein GADD45 gamma [K04402]
120941685: tumor necrosis factor receptor superfamily member 16-like [K02583]
NTRK2 (120942448): BDNF/NT-3 growth factors receptor isoform X1 [K04360; EC 2.7.10.1]
MAPK7 (120942977): mitogen-activated protein kinase 7 [K04464; EC 2.7.11.24]
120943047: serine/threonine-protein kinase NLK2 [K04468; EC 2.7.11.24]
TAOK2 (120943058): serine/threonine-protein kinase TAO2 isoform X1 [K04429; EC 2.7.11.1]
CACNA1H (120943240): voltage-dependent T-type calcium channel subunit alpha-1H isoform X1 [K04855]
PRKCB (120943296): protein kinase C beta type isoform X1 [K19662; EC 2.7.11.13]
CACNG3 (120943297): voltage-dependent calcium channel gamma-3 subunit [K04868]
MAPK8IP3 (120943378): C-Jun-amino-terminal kinase-interacting protein 3 isoform X1 [K04436]
PDGFA (120943462): platelet-derived growth factor subunit A isoform X1 [K04359]
120943487: Ras-related C3 botulinum toxin substrate 1 [K04392]
120943488: Ras-related C3 botulinum toxin substrate 1 [K04392]
MAP3K13 (120943838): mitogen-activated protein kinase kinase kinase 13 [K04422; EC 2.7.11.25]
ATF2 (120943988): cyclic AMP-dependent transcription factor ATF-2 [K04450]
MAP3K20 (120944004): mitogen-activated protein kinase kinase kinase 20 isoform X1 [K04424; EC 2.7.11.25]
CACNB4 (120944109): voltage-dependent L-type calcium channel subunit beta-4 isoform X1 [K04865]
MAP3K2 (120944245): mitogen-activated protein kinase kinase kinase 2 isoform X1 [K04420; EC 2.7.11.25]
120944255: Ras-related protein M-Ras [K07831]
ERBB4 (120944427): receptor tyrosine-protein kinase erbB-4 [K05085; EC 2.7.10.1]
TEK (120944847): angiopoietin-1 receptor [K05121; EC 2.7.10.1]
FASLG (120944854): tumor necrosis factor ligand superfamily member 6 [K04389]
120944910: dual specificity protein phosphatase 7-like [K04459; EC 3.1.3.16, 3.1.3.48]
CACNA2D2 (120944945): voltage-dependent calcium channel subunit alpha-2/delta-2 isoform X1 [K04859]
MAPKAPK3 (120944956): MAP kinase-activated protein kinase 3 [K04444; EC 2.7.11.1]
120945156: mitogen-activated protein kinase 14-like [K04441; EC 2.7.11.24]
CACNA2D3 (120945243): voltage-dependent calcium channel subunit alpha-2/delta-3 isoform X1 [K04860]
CACNA1D (120945252): voltage-dependent L-type calcium channel subunit alpha-1D [K04851]
RAF1 (120945285): RAF proto-oncogene serine/threonine-protein kinase isoform X1 [K04366; EC 2.7.11.1]
ATF4 (120945302): cyclic AMP-dependent transcription factor ATF-4 [K04374]
120945303: cyclic AMP-dependent transcription factor ATF-4 [K04374]
RAC2 (120945320): ras-related C3 botulinum toxin substrate 2 [K07860]
CACNG2 (120945338): voltage-dependent calcium channel gamma-2 subunit [K04867]
PDGFB (120945372): platelet-derived growth factor subunit B [K17386]
TAB1 (120945377): TGF-beta-activated kinase 1 and MAP3K7-binding protein 1 [K04403]
CACNA1I (120945426): LOW QUALITY PROTEIN: voltage-dependent T-type calcium channel subunit alpha-1I [K04856]
PLA2G4A (120945539): cytosolic phospholipase A2 [K16342; EC 3.1.1.4]
CACNA1E (120945814): voltage-dependent R-type calcium channel subunit alpha-1E isoform X1 [K04852]
PRKACB (120945982): cAMP-dependent protein kinase catalytic subunit beta isoform X1 [K04345; EC 2.7.11.11]
GNG12 (120946042): guanine nucleotide-binding protein G(I)/G(S)/G(O) subunit gamma-12 [K04347]
GADD45A (120946043): growth arrest and DNA damage-inducible protein GADD45 alpha [K04402]
JUN (120946091): transcription factor AP-1 [K04448]
120946099: cytosolic phospholipase A2 gamma-like [K16342; EC 3.1.1.4]
ARTN (120946125): artemin [K25415]
MKNK1 (120946141): MAP kinase-interacting serine/threonine-protein kinase 1 isoform X1 [K04372; EC 2.7.11.1]
DUSP5 (120946851): dual specificity protein phosphatase 5 [K04459; EC 3.1.3.16, 3.1.3.48]
FGF8 (120947018): fibroblast growth factor 8 isoform X1 [K04358]
FGFR2 (120947029): fibroblast growth factor receptor 2 isoform X1 [K05093; EC 2.7.10.1]
PPP3CB (120947163): serine/threonine-protein phosphatase 2B catalytic subunit beta isoform isoform X1 [K04348; EC 3.1.3.16]
NFKB2 (120947218): nuclear factor NF-kappa-B p100 subunit [K04469]

[Compounds on the reference map, across all species]
Calcium cation; Diacylglycerol; Lipopolysaccharide; 3',5'-Cyclic AMP; D-myo-Inositol 1,4,5-trisphosphate

This pathway is MAPK signaling pathway - Rana temporaria (common frog).
KEGG pathway rtem04010
Class: Environmental Information Processing > Signal transduction

The mitogen-activated protein kinase (MAPK) cascade is a highly conserved module that is involved in various cellular functions, including cell proliferation, differentiation and migration. Mammals express at least four distinctly regulated groups of MAPKs, extracellular signal-related kinases (ERK)-1/2, Jun amino-terminal kinases (JNK1/2/3), p38 proteins (p38alpha/beta/gamma/delta) and ERK5, that are activated by specific MAPKKs: MEK1/2 for ERK1/2, MKK3/6 for the p38, MKK4/7 (JNKK1/2) for the JNKs, and MEK5 for ERK5. Each MAPKK, however, can be activated by more than one MAPKKK, increasing the complexity and diversity of MAPK signalling. Presumably each MAPKKK confers responsiveness to distinct stimuli. For example, activation of ERK1/2 by growth factors depends on the MAPKKK c-Raf, but other MAPKKKs may activate ERK1/2 in response to pro-inflammatory stimuli.

[Diseases]
Short-rib thoracic dysplasia (H02157)

[Related pathways]
Calcium signaling pathway; Phosphatidylinositol signaling system; Cell cycle; p53 signaling pathway; Apoptosis; Wnt signaling pathway
